Organism: Pelagomonas calceolata. Proteins placed by automatic annotation (unreviewed entries).

Member: long-chain-acyl-CoA dehydrogenase (EC 1.3.8.8); medium-chain acyl-CoA dehydrogenase (EC 1.3.8.7). Genes: PECAL_2P19890 (A0A7S3ZTP2)
  a long-chain 2,3-saturated fatty acyl-CoA + oxidized [electron-transfer flavoprotein] + H(+) = a long-chain (2E)-enoyl-CoA + reduced [electron-transfer flavoprotein] [RHEA:17721]
  a medium-chain 2,3-saturated fatty acyl-CoA + oxidized [electron-transfer flavoprotein] + H(+) = a medium-chain (2E)-enoyl-CoA + reduced [electron-transfer flavoprotein] [RHEA:14477]
Other members. Genes: PECAL_3P01860 (A0A8J2SHD3), PECAL_4P19550 (A0A8J2SUR2)

Pathway: fatty acid beta-oxidation (lipid metabolism) in Pelagomonas calceolata.
